Pyridoxine 5'-phosphate biosynthesis in Achromobacter kerstersii

Class: Cofactor biosynthesis. Proteins placed by automatic annotation (unreviewed entries).

Sub-pathway: pyridoxine 5'-phosphate from D-erythrose 4-phosphate
Step 3 of 5: phosphoserine transaminase (EC 2.6.1.52). Genes: serC (LMG3441_02048, A0A6S6ZQG1)
  4-(phosphooxy)-L-threonine + 2-oxoglutarate = (R)-3-hydroxy-2-oxo-4-phosphooxybutanoate + L-glutamate [RHEA:16573]
  O-phospho-L-serine + 2-oxoglutarate = 3-phosphooxypyruvate + L-glutamate [RHEA:14329]
Step 5 of 5: pyridoxine 5'-phosphate synthase (EC 2.6.99.2). Genes: pdxJ (LMG3441_04923, A0A6S7AKQ9)
  3-amino-2-oxopropyl phosphate + 1-deoxy-D-xylulose 5-phosphate = pyridoxine 5'-phosphate + phosphate + 2 H2O + H(+) [RHEA:15265]
